DUMP biosynthesis in Lutzomyia longipalpis

Class: Pyrimidine metabolism. Proteins placed by automatic annotation (unreviewed entries).

Sub-pathway: dUMP from dCTP (dUTP route)
Step 2 of 2: dUTP diphosphatase (EC 3.6.1.23). Genes: LLOJ005027 (A0A1B0CK90)
  dUTP + H2O = dUMP + diphosphate + H(+) [RHEA:10248]
